Target: Smc6
Organism: Rattus norvegicus (translated from human by orthology)
Identifier: A0A8I5ZKI2

Regulation collected from pathway and interaction resources:
Nsmce2 activates Smc6 [HINT, IntAct, SPIKE; PMID 18086888, 26496610, 33961781, 16055714]
A0A0G2JSI8 regulates transcription of Smc6 [HTRIdb; PMID 20610535]
Foxp3 regulates transcription of Smc6 [HTRIdb; PMID 20554955]
Binding partners, no direction known: Mageb10 [HINT, IntAct; PMID 18086888, 26496610, 27427983, 33961781]; Nsmce1 [BioGRID, HINT, IntAct; PMID 14701739, 18086888, 26496610, 33961781]; Smc5 [HINT, IntAct, Lit-BM-17; PMID 15601840, 18086888, 26496610, 33961781, 32389690, 11408570]